L-arabinose degradation via L-ribulose in Microbacterium oxydans

Class: Carbohydrate degradation. Proteins placed by automatic annotation (unreviewed entries).

Sub-pathway: D-xylulose 5-phosphate from L-arabinose (bacterial route)
Step 1 of 3: L-arabinose isomerase (EC 5.3.1.4). Genes: araA (RS83_00412, A0A0F0LEA5)
  beta-L-arabinopyranose = L-ribulose [RHEA:14821]
